Nucleotide metabolism > purines > catabolism
Lotus japonicus, MapMan bin assignment (MapMan store resource 543)

Identifier: 6.1.5
Parent bin: Nucleotide metabolism > purines
Child terms with annotated genes: Nucleotide metabolism > purines > catabolism > IMP/GMP-specific phosphohydrolase (1); Nucleotide metabolism > purines > catabolism > ureidoglycolate amidohydrolase (1); Nucleotide metabolism > purines > catabolism > guanosine deaminase (GSDA) (3); Nucleotide metabolism > purines > catabolism > NSH1-NSH2 nucleoside hydrolase heterodimer (2); Nucleotide metabolism > purines > catabolism > xanthine dehydrogenase (XDH) (1); Nucleotide metabolism > purines > catabolism > urate oxidase (UOX) (1); Nucleotide metabolism > purines > catabolism > S-allantoin synthase (TTL) (1); Nucleotide metabolism > purines > catabolism > allantoinase (ALN) (1); Nucleotide metabolism > purines > catabolism > allantoate amidohydrolase (AAH) (1); Nucleotide metabolism > purines > catabolism > ureidoglycine aminohydrolase (1)

Nucleotide metabolism > purines > catabolism > IMP/GMP-specific phosphohydrolase (1):
- lotjagi1g1v0419300

Nucleotide metabolism > purines > catabolism > ureidoglycolate amidohydrolase (1):
- lotjagi5g1v0186900

Nucleotide metabolism > purines > catabolism > guanosine deaminase (GSDA) (3):
- lotjagi4g1v0317000
- lotjagi5g1v0214600
- lotjagi6g1v0218000

Nucleotide metabolism > purines > catabolism > NSH1-NSH2 nucleoside hydrolase heterodimer (2):
- lotjagi1g1v0677200
- lotjagi2g1v0062700

Nucleotide metabolism > purines > catabolism > xanthine dehydrogenase (XDH) (1):
lotjagi3g1v0288100

Nucleotide metabolism > purines > catabolism > urate oxidase (UOX) (1):
- lotjagi6g1v0015500

Nucleotide metabolism > purines > catabolism > S-allantoin synthase (TTL) (1):
- lotjagi3g1v0260800

Nucleotide metabolism > purines > catabolism > allantoinase (ALN) (1):
- lotjagi6g1v0333200

Nucleotide metabolism > purines > catabolism > allantoate amidohydrolase (AAH) (1):
lotjagi6g1v0244500

Nucleotide metabolism > purines > catabolism > ureidoglycine aminohydrolase (1):
- lotjagi4g1v0194600
